A KEGG organism pathway
Organism: Allomeiothermus silvanus (Prokaryotes > Bacteria > Deinococcota > Allomeiothermus)
Genes are placed on KEGG's reference pathway by orthology. The organism may not use every step.

## Reactions
Benzoyl phosphate => Benzoate. Benzoyl phosphate + H2O <=> Benzoate + Orthophosphate (R01421, EC 3.6.1.7). Catalysed by acylphosphatase: Mesil_2257.
Phenol => 4-Hydroxybenzoate. 4-Hydroxybenzoate <=> Phenol + CO2 (R01238, EC 4.1.1.61). Catalysed by flavin prenyltransferase: Mesil_0881.
Crotonoyl-CoA => (S)-3-Hydroxybutanoyl-CoA. (S)-3-Hydroxybutanoyl-CoA <=> Crotonoyl-CoA + H2O (R03026, EC 4.2.1.17). Catalysed by enoyl-CoA hydratase: Mesil_1709.
Benzamide => Benzoate. Benzamide + H2O <=> Benzoate + Ammonia (R05590, EC 3.5.1.4). Catalysed by amidase: Mesil_0417.

## Compounds on the reference map, across all species
Catechol; Anthranilate; Phenol; 4-Hydroxybenzoate; Benzoate; 2,3-Dihydroxybenzoate; 3,4-Dihydroxybenzoate; Benzaldehyde; Aniline; p-Benzoquinone; Benzoyl-CoA; Hydroquinone; 4-Aminobenzoate; 3-Hydroxyanthranilate; 4-Hydroxybenzaldehyde; 4-Hydroxy-3-methoxy-benzaldehyde; 4-Nitrophenol; Crotonoyl-CoA; 1,2,3-Trihydroxybenzene; (S)-3-Hydroxybutanoyl-CoA; Gallate; o-Methoxyphenol; (R)-Mandelate; (S)-Mandelate; 2-Aminophenol; alpha-Oxo-benzeneacetic acid; Phloroglucinol; 2-Maleylacetate; 4-Nitrocatechol; Anthraniloyl-CoA; 4-Hydroxyaniline; Hydroxylaminobenzene; Phenolic phosphate; Benzene-1,2,4-triol; 4-Hydroxybenzoyl-CoA; (S)-4-Hydroxymandelate; 4-Nitrophenyl phosphate; 4-Hydroxyphenylglyoxylate; 2-Pyrone-4,6-dicarboxylate; 2-Aminomuconate semialdehyde; (1E)-4-Oxobut-1-ene-1,2,4-tricarboxylate; 4-Carboxy-2-hydroxymuconate semialdehyde; 2-Amino-5-oxocyclohex-1-enecarbonyl-CoA; 3-O-Methylgallate; Benzoyl phosphate; Vanillyl alcohol; 4-Aminobenzenesulfonate; Terephthalate; Parathion; Aminoparathion; Paraoxon; Diethylthiophosphoric acid; Diethylphosphoric acid; Vanillate; 4-Carboxy-4'-sulfoazobenzene; 4-Sulfocatechol; 3-Sulfomuconate; 4-Sulfolactone; Dihydrophloroglucinol; Nitrobenzene; Nitrosobenzene; 2-Hydroxy-1,4-benzoquinone; (R)-Mandelamide; 1,4-Cyclohexanedione; Benzonitrile; Benzamide; Syringic acid; 3-Nitrophenol; 3-Hydroxyaminophenol; Aminohydroquinone; Phenylboronic acid; o-Nitrobenzoate; o-Hydroxylaminobenzoate; Cyclopropanecarboxylate; Cyclopropanecarboxyl-CoA; 3-Hydroxy-5-oxohexanoate; 3-Hydroxy-5-oxohexanoyl-CoA; Thiobenzamide; Thiobenzamide S-oxide; Thiobenzamide S,S-dioxide; 5-Carboxyvanillic acid; 4-Carboxy-2-hydroxy-6-methoxy-6-oxohexa-2,4-dienoate; 5,5'-Dehydrodivanillate; 2,2',3-Trihydroxy-3'-methoxy-5,5'-dicarboxybiphenyl; 4-[2-(5-Carboxy-2-hydroxy-3-methoxyphenyl)-2-oxoethylidene]-2-hydroxy-2-pentenedioate; 4-Aminocatechol

The pathway described above: Aminobenzoate degradation - Allomeiothermus silvanus
KEGG pathway msv00627
Class: Metabolism > Xenobiotics biodegradation and metabolism

## Related pathways
Chlorocyclohexane and chlorobenzene degradation; Benzoate degradation; Tryptophan metabolism
